Pathway: Ether lipid metabolism - Onthophagus taurus (bull-headed dung beetle)
KEGG pathway otu00565
Organism: Onthophagus taurus (bull-headed dung beetle) (Eukaryotes > Animals > Insects > Coleoptera)
Genes are placed on KEGG's reference pathway by orthology. The organism may not use every step.
Class: Metabolism > Lipid metabolism

[Reactions]
* 1-(1-Alkenyl)-sn-glycero-3-phosphocholine => sn-Glycero-3-phosphocholine. 1-(1-Alkenyl)-sn-glycero-3-phosphocholine + H2O <=> Aldehyde + sn-Glycero-3-phosphocholine (R02745, EC 3.3.2.2). Catalysed by alkenylglycerophosphocholine hydrolase: 111427756, 111427814.
* sn-Glycero-3-phosphoethanolamine => 1-(1-Alkenyl)-sn-glycero-3-phosphoethanolamine. 1-(1-Alkenyl)-sn-glycero-3-phosphoethanolamine + H2O <=> Aldehyde + sn-Glycero-3-phosphoethanolamine (R03415, EC 3.3.2.2). Catalysed by alkenylglycerophosphocholine hydrolase: 111427756, 111427814.
* O-1-Alk-1-enyl-2-acyl-sn-glycero-3-phosphoethanolamine => 1-(1-Alkenyl)-sn-glycero-3-phosphoethanolamine. O-1-Alk-1-enyl-2-acyl-sn-glycero-3-phosphoethanolamine + H2O <=> 1-(1-Alkenyl)-sn-glycero-3-phosphoethanolamine + Carboxylate (R07379, EC 3.1.1.4). Catalysed by secretory phospholipase A2: 111414446, GXIVsPLA2 (111429046); calcium-independent phospholipase A2: 111414191, iPLA2-VIA (111423590).
* O-1-Alk-1-enyl-2-acyl-sn-glycero-3-phosphoethanolamine <=> 1-Alkenyl-2-acylglycerol. O-1-Alk-1-enyl-2-acyl-sn-glycero-3-phosphoethanolamine + CMP <=> 1-Alkenyl-2-acylglycerol + CDP-ethanolamine (R07384, EC 2.7.8.1). Catalysed by ethanolaminephosphotransferase: 111425452, bbc (111429372).
* O-1-Alk-1-enyl-2-acyl-sn-glycero-3-phosphoethanolamine => 2-Acyl-1-(1-alkenyl)-sn-glycero-3-phosphate. O-1-Alk-1-enyl-2-acyl-sn-glycero-3-phosphoethanolamine + H2O <=> 2-Acyl-1-(1-alkenyl)-sn-glycero-3-phosphate + Ethanolamine (R07385, EC 3.1.4.4). Catalysed by phospholipase D1/2: Pld (111414533); phospholipase D3/4: 111417268, 111422467.
* 2-Acetyl-1-alkyl-sn-glycero-3-phosphocholine => 1-Organyl-2-lyso-sn-glycero-3-phosphocholine. 2-Acetyl-1-alkyl-sn-glycero-3-phosphocholine + H2O <=> 1-Organyl-2-lyso-sn-glycero-3-phosphocholine + Acetate (R04452, EC 3.1.1.47). Catalysed by platelet-activating factor acetylhydrolase: 111423364; platelet-activating factor acetylhydrolase IB subunit alpha: Lis-1 (111426363); platelet-activating factor acetylhydrolase IB subunit beta/gamma: Paf-AHalpha (111414689), 111426204.
* 1-Radyl-2-acyl-sn-glycero-3-phosphocholine => 1-Organyl-2-lyso-sn-glycero-3-phosphocholine. 1-Radyl-2-acyl-sn-glycero-3-phosphocholine + H2O <=> 1-Organyl-2-lyso-sn-glycero-3-phosphocholine + Carboxylate (R07387, EC 3.1.1.4). Catalysed by secretory phospholipase A2: 111414446, GXIVsPLA2; calcium-independent phospholipase A2: 111414191, iPLA2-VIA.
* 2-Acyl-1-alkyl-sn-glycero-3-phosphate => 1-Alkyl-2-acylglycerol. 2-Acyl-1-alkyl-sn-glycero-3-phosphate + H2O <=> 1-Alkyl-2-acylglycerol + Orthophosphate (R04162, EC 3.1.3.4). Catalysed by phospholipid phosphatase: 111417557, 111424535.
* 1-Alkyl-2-acylglycerol => 1-Alkyl-2-acylglycerophosphoethanolamine. CDP-ethanolamine + 1-Alkyl-2-acylglycerol <=> CMP + 1-Alkyl-2-acylglycerophosphoethanolamine (R06364, EC 2.7.8.1). Catalysed by ethanolaminephosphotransferase: 111425452, bbc.
* 1-Alkyl-2-acylglycerophosphoethanolamine => O-1-Alk-1-enyl-2-acyl-sn-glycero-3-phosphoethanolamine. 1-Alkyl-2-acylglycerophosphoethanolamine + 2 Ferrocytochrome b5 + Oxygen + 2 H+ <=> O-1-Alk-1-enyl-2-acyl-sn-glycero-3-phosphoethanolamine + 2 Ferricytochrome b5 + 2 H2O (R04571, EC 1.14.19.77). Catalysed by plasmanylethanolamine desaturase: Kua (111423031).
* Acylglycerone phosphate => O-Alkylglycerone phosphate. Acylglycerone phosphate + Long-chain alcohol <=> O-Alkylglycerone phosphate + Long-chain acid anion (R04311, EC 2.5.1.26). Catalysed by alkyldihydroxyacetonephosphate synthase: Agps (111417108).
